L-lysine biosynthesis via DAP pathway in Fusarium mundagurra

Class: Amino-acid biosynthesis. Proteins placed by automatic annotation (unreviewed entries).

Sub-pathway: (S)-tetrahydrodipicolinate from L-aspartate
Step 2 of 4: aspartate-semialdehyde dehydrogenase (EC 1.2.1.11). Genes: FMUND_2663 (A0A8H5Z3P1)
  L-aspartate 4-semialdehyde + phosphate + NADP(+) = 4-phospho-L-aspartate + NADPH + H(+) [RHEA:24284]

Sub-pathway: LL-2,6-diaminopimelate from (S)-tetrahydrodipicolinate (succinylase route)
Step 3 of 3: succinyl-diaminopimelate desuccinylase (EC 3.5.1.18). Genes: FMUND_9783 (A0A8H5YD56)
  N-succinyl-(2S,6S)-2,6-diaminopimelate + H2O = (2S,6S)-2,6-diaminopimelate + succinate [RHEA:22608]
